NAD Metabolism in Paraburkholderia megapolitana LMG 23650
Subsystem of EMBL GEMs Paraburkholderia megapolitana LMG 23650, a genome-scale metabolic model of Paraburkholderia megapolitana LMG 23650. It holds 5 reactions and 5 genes.
The model file names no subsystems; reactions are grouped by the subsystem or pathway that their identifiers have in BiGG, VMH, KEGG or MetaCyc, so a group may be only a fragment of its pathway.

- ATP + Deamino-NAD+ + L-Glutamine + H2O => AMP + L-Glutamate + H+ + Nicotinamide adenine dinucleotide + Diphosphate in the cytosol. Nicotinate-mononucleotide adenylyltransferase (EC 6.3.5.1), encoded by WP_091009949.1 or WP_091015811.1 or WP_091018643.1.
- H+ + Nicotinamide + 5-Phospho-alpha-D-ribose 1-diphosphate => NMN + Diphosphate in the cytosol. NMN synthetase (EC 2.4.2.12), encoded by WP_091014512.1.
- H2O + NMN => Phosphate + N Ribosylnicotinamide C11H15N2O5 in the cytosol. Nicotinamide ribonucleotide phosphohydrolase (EC 3.1.3.5), encoded by WP_091011012.1.
- ATP + Nicotinate D-ribonucleoside => ADP + H+ + Nicotinate D-ribonucleotide in the cytosol. Nicotinate D-ribonucleotide synthase (ATP) (EC 2.7.1.173), encoded by WP_091011012.1.
- H2O + Nicotinate D-ribonucleotide => Phosphate + Nicotinate D-ribonucleoside in the cytosol. 5'-nucleotidase (EC 3.1.3.5), no gene assigned.